Carbohydrate-active enzymes of one genome, by CAZy family (locus or protein name [GenBank protein]).
Glycoside Hydrolases (GH) in 18 proteins; GlycosylTransferases (GT) in 55 proteins; Polysaccharide Lyases (PL) in 1 proteins; Carbohydrate-Binding Modules (CBM) in 7 proteins

GH3
  MIT9_P2573 [BCX82982.1]
GH8
  MIT9_P2439 [BCX82848.1]
GH13
  MIT9_P2266 [BCX82680.1]
GH23
  MIT9_P0600 [BCX81022.1]
  MIT9_P0353 [BCX80777.1]
  MIT9_P1639 [BCX82057.1]
  MIT9_P1618 [BCX82036.1]
GH23+CBM50+CBM50+CBM50
  MIT9_P0471 [BCX80893.1]
GH24
  MIT9_P0166 [BCX80592.1]
GH73
  MIT9_P2519 [BCX82928.1]
GH77
  MIT9_P1300 [BCX81722.1]
GH103
  MIT9_P0337 [BCX80761.1]
GH130
  MIT9_P1319 [BCX81741.1]
GH140
  MIT9_P1703 [BCX82118.1]
GHnc
  MIT9_P1859 [BCX82273.1]
  MIT9_P0338 [BCX80762.1]
GT1
  MIT9_P0192 [BCX80618.1]
GT2
  MIT9_P1722 [BCX82137.1]
  MIT9_P0506 [BCX80928.1]
  MIT9_P1725 [BCX82140.1]
  MIT9_P0255 [BCX80681.1]
  MIT9_P0260 [BCX80686.1]
  MIT9_P0251 [BCX80677.1]
  MIT9_P1511 [BCX81929.1]
  MIT9_P0224 [BCX80650.1]
  MIT9_P1720 [BCX82135.1]
  MIT9_P1844 [BCX82258.1]
  MIT9_P0398 [BCX80822.1]
  MIT9_P1705 [BCX82120.1]
  MIT9_P1123 [BCX81545.1]
  MIT9_P1718 [BCX82133.1]
GT2+GT2+GT2
  MIT9_P0225 [BCX80651.1]
GT4
  MIT9_P1837 [BCX82252.1]
  MIT9_P2354 [BCX82768.1]
  MIT9_P1717 [BCX82132.1]
  MIT9_P1842 [BCX82256.1]
  MIT9_P1702 (fragment) [BCX82117.1]
  MIT9_P1727 [BCX82142.1]
  MIT9_P1318 [BCX81740.1]
  MIT9_P1734 [BCX82149.1]
  MIT9_P0507 (fragment) [BCX80929.1]
  MIT9_P2412 [BCX82824.1]
  MIT9_P0262 [BCX80688.1]
  MIT9_P1706 [BCX82121.1]
  MIT9_P1360 [BCX81780.1]
  MIT9_P0228 [BCX80654.1]
  MIT9_P1840 (fragment) [BCX82254.1]
  MIT9_P1724 [BCX82139.1]
  MIT9_P1731 [BCX82146.1]
  MIT9_P0261 [BCX80687.1]
  MIT9_P0931 [BCX81353.1]
  MIT9_P0500 (fragment) [BCX80922.1]
  MIT9_P0492 [BCX80914.1]
  MIT9_P0746 (fragment) [BCX81168.1]
  MIT9_P2326 [BCX82740.1]
  MIT9_P1732 [BCX82147.1]
GT5
  MIT9_P1297 [BCX81719.1]
GT28
  MIT9_P0294 [BCX80718.1]
GT35
  MIT9_P0731 [BCX81153.1]
  MIT9_P1320 [BCX81742.1]
GT51
  MIT9_P2102 [BCX82516.1]
  MIT9_P1768 [BCX82183.1]
GT81
  MIT9_P2267 [BCX82681.1]
GT105
  MIT9_P2531 [BCX82940.1]
  MIT9_P0508 [BCX80930.1]
GT119
  MIT9_P0336 [BCX80760.1]
  MIT9_P0295 [BCX80719.1]
GT121
  MIT9_P1730 [BCX82145.1]
  MIT9_P1309 [BCX81731.1]
GTnc
  MIT9_P1736 [BCX82151.1]
  MIT9_P2323 [BCX82737.1]
PLnc
  MIT9_P1799 [BCX82214.1]
CBM48+GH13
  MIT9_P1298 [BCX81720.1]
  MIT9_P2007 [BCX82421.1]
CBM50
  MIT9_P1380 [BCX81800.1]
  MIT9_P1526 [BCX81944.1]
  MIT9_P1961 [BCX82375.1]
  MIT9_P2150 [BCX82564.1]

This is Methylomarinovum caldicuralii IT-9.